Erythritol degradation in Hypericibacter terrae

Class: Carbohydrate metabolism. Proteins placed by automatic annotation (unreviewed entries).

Member: L-erythrulose-1-phosphate isomerase (EC 5.3.1.33). Genes: tpiA (FRZ44_24880, A0A5J6MI49)
  L-erythrulose 1-phosphate = D-erythrulose 4-phosphate [RHEA:49588]
